A KEGG organism pathway
Organism: Gambusia affinis (western mosquitofish) (Eukaryotes > Animals > Fishes > other Teleostei)
Derived from the reference map by orthology, which does not show that the pathway is active here.

## Reaction sequence 1 (genes listed for only part of it)
Step 1: UDP-glucose <=> UDP-glucuronate. UDP-glucose + H2O + 2 NAD+ <=> UDP-glucuronate + 2 NADH + 2 H+ (R00286, EC 1.1.1.22). Catalysed by UDPglucose 6-dehydrogenase: ugdh (122830135).
Step 2: UDP-glucuronate <=> beta-D-Glucuronoside. UDP-glucuronate + ROH <=> UDP + beta-D-Glucuronoside (R01383, EC 2.4.1.17). Catalysed by glucuronosyltransferase: 122844497, 122844498, 122844500, 122844520, 122844659, 122844675, 122844679, 122819230, 122820200, 122820244, 122820248, 122820249, 122839567, 122839568, 122828512, 122828513, 122828514, 122828692, 122828693, 122828695, 122828696, 122835323, 122822693, 122840734.
Step 3: beta-D-Glucuronoside => D-Glucuronate. H2O + beta-D-Glucuronoside <=> D-Glucuronate + Alcohol (R01478, EC 3.2.1.31). Catalysed by beta-glucuronidase: gusb (122845225); klotho: kl (122844515).
Step 4: D-Glucuronate <=> L-Gulonate. L-Gulonate + NADP+ <=> D-Glucuronate + NADPH + H+ (R01481, EC 1.1.1.2). Catalysed by alcohol dehydrogenase (NADP+): akr1a1b (122838000), akr1a1a (122828734).
Step 5: L-Gulonate <=> 3-Dehydro-L-gulonate. L-Gulonate + NAD+ <=> 3-Dehydro-L-gulonate + NADH + H+ (R02640, EC 1.1.1.45). Catalysed by L-gulonate 3-dehydrogenase: cryl1 (122839853).
Step 6: 3-Dehydro-L-gulonate <=> L-Xylulose. Reaction R01905. No gene is listed for this step.
Step 7: L-Xylulose <=> Xylitol. Xylitol + NADP+ <=> L-Xylulose + NADPH + H+ (R01904, EC 1.1.1.10). Catalysed by L-xylulose reductase: dcxr (122822890).
Step 8: Xylitol <=> D-Xylulose. Xylitol + NAD+ <=> D-Xylulose + NADH + H+ (R01896, EC 1.1.1.14). Catalysed by L-iditol 2-dehydrogenase: sord (122821956).
Step 9: D-Xylulose <=> D-Xylulose 5-phosphate. ATP + D-Xylulose <=> ADP + D-Xylulose 5-phosphate (R01639, EC 2.7.1.17). Catalysed by xylulokinase: xylb (122824420).

## Further reactions
- D-Glucose 1-phosphate => UDP-glucose. UTP + D-Glucose 1-phosphate <=> Diphosphate + UDP-glucose (R00289, EC 2.7.7.9). Catalysed by UTP--glucose-1-phosphate uridylyltransferase: 122830263, ugp2b (122842495).
- D-Glucuronate <=> D-Glucuronate 1-phosphate. ATP + D-Glucuronate <=> ADP + D-Glucuronate 1-phosphate (R01476, EC 2.7.1.43). Catalysed by glucuronokinase: 122832098.
- Xylitol <=> D-Xylose. Xylitol + NADP+ <=> D-Xylose + NADPH + H+ (R01431, EC 1.1.1.21). Catalysed by aldehyde reductase: 122826708.
- D-Xylose => D-Xylonolactone. D-Xylose + NADP+ <=> D-Xylonolactone + NADPH + H+ (R01430, EC 1.1.1.179). Catalysed by dihydrodiol dehydrogenase / D-xylose 1-dehydrogenase (NADP): 122819685, 122819690, 122819711.
- D-Ribulose 5-phosphate <=> D-Xylulose 5-phosphate (R01529, EC 5.1.3.1). Catalysed by ribulose-phosphate 3-epimerase: rpe (122840071).
- D-Ribulose <=> D-Ribulose 5-phosphate. ATP + D-Ribulose <=> ADP + D-Ribulose 5-phosphate (R01526, EC 2.7.1.47). Catalysed by D-ribulokinase: fggy (122841429).
- L-Arabitol <=> L-Arabinose. L-Arabitol + NAD+ <=> L-Arabinose + NADH + H+ (R01758, EC 1.1.1.21). Catalysed by aldehyde reductase: 122826708.
- L-Arabitol <=> L-Arabinose. L-Arabitol + NADP+ <=> L-Arabinose + NADPH + H+ (R01759, EC 1.1.1.21). Catalysed by aldehyde reductase: 122826708.
- D-Ribitol 5-phosphate <=> CDP-ribitol. CTP + D-Ribitol 5-phosphate <=> Diphosphate + CDP-ribitol (R02921, EC 2.7.7.40). Catalysed by D-ribitol-5-phosphate cytidylyltransferase: crppa (122830706).

## Compounds on the reference map, across all species
Pyruvate; 2-Oxoglutarate; UDP-glucose; D-Glucose 1-phosphate; Glycerone phosphate; Glycerol; UDP-glucuronate; D-Xylose; D-Glucuronate; D-Ribulose 5-phosphate; 2-Dehydro-3-deoxy-D-gluconate; D-Arabinose; D-Xylulose 5-phosphate; L-Arabinose; Glycolaldehyde; D-Ribulose; D-Xylulose; L-Xylulose; D-Galacturonate; Xylitol; 2,5-Dioxopentanoate; Pectate; Ribitol; D-Lyxose; D-Xylonate; L-Ribulose; D-Mannonate; L-Arabitol; D-Tagaturonate; 3-Dehydro-L-gulonate; Pectin; CDP-ribitol; L-Gulonate; D-Altronate; D-Fructuronate; D-Ribitol 5-phosphate; L-Ribulose 5-phosphate; L-Lyxose; D-Arabitol; D-Xylonolactone; Digalacturonate; L-Glyceraldehyde; D-Xylono-1,4-lactone; beta-D-Glucuronoside; L-Xylulose 5-phosphate; 2-Dehydro-3-deoxy-D-xylonate; 5-Dehydro-4-deoxy-D-glucuronate; (4S)-4,6-Dihydroxy-2,5-dioxohexanoate; (4R,5S)-4,5,6-Trihydroxy-2,3-dioxohexanoate; D-Glucuronate 1-phosphate; L-Xylonate; L-Lyxonate; 4-(4-Deoxy-alpha-D-gluc-4-enuronosyl)-D-galacturonate; L-Xylulose 1-phosphate; 3-Dehydro-L-gulonate 6-phosphate; L-Galactonate; 2-Dehydro-3-deoxy-L-galactonate; D-Ribulose 1-phosphate; 4-Deoxy-L-threo-hex-4-enopyranuronate

The pathway described above: Pentose and glucuronate interconversions - Gambusia affinis (western mosquitofish)
KEGG pathway gaf00040
Class: Metabolism > Carbohydrate metabolism

## Modules complete in this genome
- Glucuronate pathway (uronate pathway) (M00014)

## Related pathways
- Glycolysis / Gluconeogenesis; Citrate cycle (TCA cycle); Pentose phosphate pathway; Galactose metabolism; Ascorbate and aldarate metabolism; Starch and sucrose metabolism; Amino sugar and nucleotide sugar metabolism; Glycerolipid metabolism; Inositol phosphate metabolism; Riboflavin metabolism
